Platelet activation - Myotis daubentonii (Daubenton's bat)
KEGG pathway mdt04611
Organism: Myotis daubentonii (Daubenton's bat) (Eukaryotes > Animals > Mammals > Chiroptera)
The steps and any description are KEGG's general ones. This genome's genes are matched to them by orthology.
Class: Organismal Systems > Immune system

Platelets play a key and beneficial role for primary hemostasis on the disruption of the integrity of vessel wall. Platelet adhesion and activation at sites of vascular wall injury is initiated by adhesion to adhesive macromolecules, such as collagen and von Willebrand factor (vWF), or by soluble platelet agonists, such as ADP, thrombin, and thromboxane A2. Different receptors are stimulated by various agonists, almost converging in increasing intracellular Ca2+ concentration that stimulate platelet shape change and granule secretion and ultimately induce the "inside-out" signaling process leading to activation of the ligand-binding function of integrin alpha IIb beta 3. Binding of alpha IIb beta 3 to its ligands, mainly fibrinogen, mediates platelet adhesion and aggregation and triggers "outside-in" signaling, resulting in platelet spreading, additional granule secretion, stabilization of platelet adhesion and aggregation, and clot retraction.

## Interactions and regulation (reference wiring, genes placed by orthology)
- Thromboxane A2 activates TBXA2R.
- TBXA2R activates GNA13 and 132212019 [GNAQ].
- GNA13 activates ARHGEF1/ARHGEF12.
- ARHGEF1/ARHGEF12 activates RHOA/132216059 [RHOA]/132240692 [RHOA].
- RHOA/132216059 [RHOA]/132240692 [RHOA] activates ROCK1/ROCK2.
- ROCK1/ROCK2 activates PPP1CB group (PPP1CB, PPP1CC, PPP1CA, PPP1R12A, 132212742 [PPP1C]) by phosphorylation.
- PPP1CB group activates 132239766 [MYL12]/132239767 [MYL12] by dephosphorylation.
- 132212019 [GNAQ] activates PLCB2 group (PLCB2, PLCB4, PLCB1, PLCB3).
- PLCB2 group activates D-myo-Inositol 1,4,5-trisphosphate and Diacylglycerol.
- D-myo-Inositol 1,4,5-trisphosphate activates ITPR1/ITPR2/ITPR3.
- Diacylglycerol activates PRKCZ/PRKCI and RASGRP1/RASGRP2.
- RASGRP1/RASGRP2 activates RAP1A/RAP1B/132225178 [RAP1B].
- RASGRP1/RASGRP2 indirectly activates PLA2G4D group (PLA2G4D, PLA2G4A, PLA2G4F, PLA2G4E).
- RAP1A/RAP1B/132225178 [RAP1B] activates APBB1IP.
- APBB1IP activates TLN1/TLN2.
- TLN1/TLN2 activates ITGA2B/ITGB3.
- ITGA2B/ITGB3 activates GNA13.
- ITGA2B/ITGB3 binds FGA/FGB/FGG.
- GNA13 activates SRC.
- SRC activates ARHGAP35 by phosphorylation.
- SRC activates 132220440 [FCGR2A].
- ARHGAP35 inhibits RHOA/132216059 [RHOA]/132240692 [RHOA].
- 132220440 [FCGR2A] activates SYK.
- SYK activates PLCG2.
- PLCG2 activates D-myo-Inositol 1,4,5-trisphosphate and Diacylglycerol.
- PLA2G4D group activates Arachidonate.
- PRKCZ/PRKCI activates RAP1A/RAP1B/132225178 [RAP1B].
- F2 activates F2R/F2RL3.
- F2R/F2RL3 activates GNA13 and 132212019 [GNAQ].
- ATP activates P2RX1.
- STIM1 indirectly activates ORAI1.
- ADP activates P2RX1, P2RY1 and P2RY12.
- P2RY1 activates 132212019 [GNAQ].
- P2RY12 activates GNAI2/GNAI3/GNAI1.
- GNAI2/GNAI3/GNAI1 activates PIK3CG/PIK3R5/PIK3R6.
- GNAI2/GNAI3/GNAI1 inhibits ADCY1 group (ADCY1, ADCY2, ADCY3, ADCY4, ADCY5, ADCY6, ADCY7, ADCY8, ADCY9).
- ADCY1 group activates 3',5'-Cyclic AMP.
- 3',5'-Cyclic AMP inhibits ITPR1/ITPR2/ITPR3.
- 3',5'-Cyclic AMP activates PRKACB/PRKACA.
- PRKACB/PRKACA activates VASP by phosphorylation.
- VASP activates ACTG1/ACTB.
- ACTG1/ACTB activates ITGA2B/ITGB3.
- Calcium cation activates MYLK3 group (MYLK3, MYLK, MYLK4, MYLK2, 132228358 [MYLK]) and RASGRP1/RASGRP2.
- MYLK3 group activates 132239766 [MYL12]/132239767 [MYL12] by phosphorylation.
- FERMT3 activates ITGA2B/ITGB3.
- COL1A1/COL1A2/COL3A1 activates GP6 and ITGA2/ITGB1.
- GP6 binds LYN, FYN and FCER1G.
- FCER1G binds SYK.
- FCER1G activates PIK3CB group (PIK3CB, PIK3CA, PIK3CD, PIK3R3, PIK3R1, PIK3R2).
- PIK3CB group indirectly activates the complex of LCP2 + BTK + PLCG2 and AKT2 group (AKT2, AKT3, AKT1, 132234607 [AKT]).
- AKT2 group activates NOS3 by phosphorylation.
- NOS3 activates Nitric oxide.
- Nitric oxide activates GUCY1A1 group (GUCY1A1, GUCY1A2, GUCY1B1, 132226690 [GUCY1B]).
- GUCY1A1 group activates 3',5'-Cyclic GMP.
- 3',5'-Cyclic GMP activates PRKG1/PRKG2.
- PRKG1/PRKG2 activates MAPK11 group (MAPK11, MAPK12, MAPK13, MAPK14).
- MAPK11 group activates MAPK1/MAPK3.
- MAPK1/MAPK3 indirectly activates PLA2G4D group.
- FYN activates FCER1G by phosphorylation.
- LYN activates FCER1G by phosphorylation.
- ITGA2/ITGB1 activates PIK3CB group.
- Prostaglandin I2 activates PTGIR.
- PTGIR activates 132239194 [GNAS]/132239196 [GNAS]/132240130 [GNAS].
- 132239194 [GNAS]/132239196 [GNAS]/132240130 [GNAS] activates ADCY1 group.
- Phosphatidylinositol-3,4,5-trisphosphate activates RASGRP1/RASGRP2 and AKT2 group.
- ADAMTS13 inhibits VWF.
- VWF activates the complex of GP1BA + GP1BB + GP9 + GP5.
- The complex of GP1BA + GP1BB + GP9 + GP5 binds LYN.
- The complex of GP1BA + GP1BB + GP9 + GP5 activates PIK3CB group.
- PTGS1 activates Prostaglandin H2 and Prostaglandin G2.
- TBXAS1 activates Thromboxane A2.

## Genes
- PIK3CG (132211119): phosphatidylinositol 4,5-bisphosphate 3-kinase catalytic subunit gamma isoform isoform X1 [K21289; EC 2.7.1.153]
- ADCY1 (132211234): adenylate cyclase type 1 [K08041; EC 4.6.1.1]
- SYK (132211786): tyrosine-protein kinase SYK isoform X1 [K05855; EC 2.7.10.2]
- 132212019: guanine nucleotide-binding protein G(q) subunit alpha [K04634]
- TLN1 (132212126): talin-1 isoform X1 [K06271]
- PTGS1 (132212302): prostaglandin G/H synthase 1 isoform X1 [K00509; EC 1.14.99.1]
- ADAMTS13 (132212526): A disintegrin and metalloproteinase with thrombospondin motifs 13 isoform X1 [K08627; EC 3.4.24.87]
- 132212742: serine\/threonine-protein phosphatase PP1-gamma catalytic subunit A-like [K06269; EC 3.1.3.16]
- VAMP8 (132213143): vesicle-associated membrane protein 8 [K08512]
- PPP1CB (132213506): serine/threonine-protein phosphatase PP1-beta catalytic subunit [K06269; EC 3.1.3.16]
- ADCY3 (132213586): adenylate cyclase type 3 isoform X1 [K08043; EC 4.6.1.1]
- ROCK2 (132213639): rho-associated protein kinase 2 [K17388; EC 2.7.11.39]
- APBB1IP (132214332): amyloid beta A4 precursor protein-binding family B member 1-interacting protein [K17704]
- PRKG1 (132214958): cGMP-dependent protein kinase 1 isoform X1 [K07376; EC 2.7.11.12]
- PIK3CB (132215517): phosphatidylinositol 4,5-bisphosphate 3-kinase catalytic subunit beta isoform isoform X1 [K00922; EC 2.7.1.153]
- ITPR1 (132215779): inositol 1,4,5-trisphosphate receptor type 1 isoform X1 [K04958]
- GNAI2 (132215835): guanine nucleotide-binding protein G(i) subunit alpha-2 [K04630]
- RHOA (132215861): transforming protein RhoA [K04513]
- 132216059: Ras homolog gene family, member A [K04513]
- GP6 (132216502): LOW QUALITY PROTEIN: platelet glycoprotein VI [K06264]
- PTGIR (132216683): prostacyclin receptor [K04263]
- ARHGAP35 (132216690): rho GTPase-activating protein 35 [K05732]
- VASP (132216730): vasodilator-stimulated phosphoprotein isoform X1 [K06274]
- ARHGEF1 (132216811): rho guanine nucleotide exchange factor 1 [K12330]
- AKT2 (132216889): RAC-beta serine/threonine-protein kinase [K04456; EC 2.7.11.1]
- PLCG2 (132217215): 1-phosphatidylinositol 4,5-bisphosphate phosphodiesterase gamma-2 isoform X1 [K05859; EC 3.1.4.11]
- PRKG2 (132217308): cGMP-dependent protein kinase 2 isoform X1 [K19477; EC 2.7.11.12]
- ADCY7 (132217592): adenylate cyclase type 7 isoform X1 [K08047; EC 4.6.1.1]
- MYLK3 (132217627): myosin light chain kinase 3 isoform X1 [K00907; EC 2.7.11.18]
- PIK3R5 (132218021): phosphoinositide 3-kinase regulatory subunit 5 isoform X1 [K21290]
- PIK3R6 (132218022): phosphoinositide 3-kinase regulatory subunit 6 [K21290]
- GP1BA (132218145): platelet glycoprotein Ib alpha chain [K06261]
- P2RX1 (132218200): P2X purinoceptor 1 isoform X1 [K05215]
- ITGB3 (132218548): integrin beta-3 [K06493]
- GNA13 (132218615): guanine nucleotide-binding protein subunit alpha-13 isoform X1 [K04639]
- ITGA2B (132218743): integrin alpha-IIb isoform X1 [K06476]
- COL1A1 (132218840): collagen alpha-1(I) chain [K06236]
- ACTG1 (132219202): actin, cytoplasmic 2 [K05692]
- ADCY8 (132219755): adenylate cyclase type 8 isoform X1 [K08048; EC 4.6.1.1]
- PLA2G4D (132219953): cytosolic phospholipase A2 delta [K16342; EC 3.1.1.4]
- LYN (132220181): tyrosine-protein kinase Lyn isoform X1 [K05854; EC 2.7.10.2]
- PLA2G4A (132220296): cytosolic phospholipase A2 isoform X1 [K16342; EC 3.1.1.4]
- 132220440: low affinity immunoglobulin gamma Fc receptor II-a [K06472]
- GNAI3 (132220508): guanine nucleotide-binding protein G(i) subunit alpha-3 [K04630]
- RAP1A (132220747): ras-related protein Rap-1A isoform X1 [K04353]
- FCER1G (132220908): high affinity immunoglobulin epsilon receptor subunit gamma [K07983]
- PPP1CC (132221703): serine/threonine-protein phosphatase PP1-gamma catalytic subunit [K06269; EC 3.1.3.16]
- ORAI1 (132221924): calcium release-activated calcium channel protein 1 [K16056]
- GP1BB (132222107): platelet glycoprotein Ib beta chain [K06262]
- MAPK1 (132222289): mitogen-activated protein kinase 1 [K04371; EC 2.7.11.24]
- AKT3 (132222407): RAC-gamma serine/threonine-protein kinase isoform X1 [K04456; EC 2.7.11.1]
- BTK (132223978): tyrosine-protein kinase BTK [K07370; EC 2.7.10.2]
- 132225178: Ras-related protein Rap-1B [K07836]
- PPP1R12A (132226592): protein phosphatase 1 regulatory subunit 12A [K06270]
- 132226690: guanylate cyclase soluble subunit beta [K12319; EC 4.6.1.2]
- MAPK11 (132226843): mitogen-activated protein kinase 11 isoform X1 [K04441; EC 2.7.11.24]
- MAPK12 (132226858): mitogen-activated protein kinase 12 isoform X1 [K04441; EC 2.7.11.24]
- VWF (132227175): von Willebrand factor [K03900]
- ITPR2 (132227391): inositol 1,4,5-trisphosphate receptor type 2 isoform X1 [K04959]
- ADCY6 (132227516): adenylate cyclase type 6 isoform X1 [K08046; EC 4.6.1.1]
- RAP1B (132227892): ras-related protein Rap-1b isoform X1 [K07836]
- 132228358: myosin-light-chain kinase [K00907; EC 2.7.11.18]
- AKT1 (132228444): LOW QUALITY PROTEIN: RAC-alpha serine/threonine-protein kinase [K04456; EC 2.7.11.1]
- P2RY1 (132230026): P2Y purinoceptor 1 [K04270]
- PRKCI (132230097): protein kinase C iota type isoform X1 [K06069; EC 2.7.11.13]
- PIK3CA (132230128): phosphatidylinositol 4,5-bisphosphate 3-kinase catalytic subunit alpha isoform isoform X1 [K00922; EC 2.7.1.153]
- GP5 (132230250): platelet glycoprotein V [K06260]
- MYLK (132230328): myosin light chain kinase, smooth muscle isoform X1 [K00907; EC 2.7.11.18]
- ADCY5 (132230329): adenylate cyclase type 5 [K08045; EC 4.6.1.1]
- P2RY12 (132230525): P2Y purinoceptor 12 [K04298]
- MYLK4 (132230648): myosin light chain kinase family member 4 isoform X1 [K00907; EC 2.7.11.18]
- PRKACB (132230901): cAMP-dependent protein kinase catalytic subunit beta isoform X1 [K04345; EC 2.7.11.11]
- PIK3R3 (132231240): phosphatidylinositol 3-kinase regulatory subunit gamma isoform X1 [K02649]
- PIK3CD (132231710): phosphatidylinositol 4,5-bisphosphate 3-kinase catalytic subunit delta isoform isoform X1 [K00922; EC 2.7.1.153]
- PRKCZ (132231774): protein kinase C zeta type isoform X1 [K18952; EC 2.7.11.13]
- MAPK3 (132232782): mitogen-activated protein kinase 3 [K04371; EC 2.7.11.24]
- ADCY9 (132233026): adenylate cyclase type 9 isoform X1 [K08049; EC 4.6.1.1]
- F2R (132233511): proteinase-activated receptor 1 isoform X1 [K03914]
- PIK3R1 (132233575): phosphatidylinositol 3-kinase regulatory subunit alpha isoform X1 [K02649]
- ADCY2 (132233655): adenylate cyclase type 2 isoform X1 [K08042; EC 4.6.1.1]
- ITGA2 (132233791): integrin alpha-2 [K06481]
- 132234607: RAC serine/threonine-protein kinase [K04456; EC 2.7.11.1]
- PIK3R2 (132234815): phosphatidylinositol 3-kinase regulatory subunit beta [K02649]
- F2RL3 (132234863): proteinase-activated receptor 4 [K04236]
- PRKACA (132234959): cAMP-dependent protein kinase catalytic subunit alpha [K04345; EC 2.7.11.11]
- TBXA2R (132235200): thromboxane A2 receptor [K04264]
- GUCY1A1 (132235403): guanylate cyclase soluble subunit alpha-1 [K12318; EC 4.6.1.2]
- GUCY1B1 (132235404): guanylate cyclase soluble subunit beta-1 [K12319; EC 4.6.1.2]
- FGG (132235448): fibrinogen gamma chain isoform X1 [K03905]
- FGB (132235449): fibrinogen beta chain [K03904]
- LCP2 (132235951): lymphocyte cytosolic protein 2 isoform X1 [K07361]
- ACTB (132236028): actin, cytoplasmic 1 [K05692]
- TLN2 (132236077): talin-2 isoform X1 [K06271]
- FGA (132236135): fibrinogen alpha chain [K03903]
- FYN (132236985): tyrosine-protein kinase Fyn isoform X1 [K05703; EC 2.7.10.2]
- MAPK13 (132237408): mitogen-activated protein kinase 13 [K04441; EC 2.7.11.24]
- MAPK14 (132237411): mitogen-activated protein kinase 14 isoform X1 [K04441; EC 2.7.11.24]
- ITPR3 (132237456): inositol 1,4,5-trisphosphate receptor type 3 [K04960]
- COL3A1 (132238037): collagen alpha-1(III) chain [K19720]
- SNAP23 (132238532): synaptosomal-associated protein 23 isoform X1 [K08508]
- PLA2G4F (132238642): cytosolic phospholipase A2 zeta isoform X1 [K16342; EC 3.1.1.4]
- PLA2G4E (132238656): cytosolic phospholipase A2 epsilon [K16342; EC 3.1.1.4]
- PLCB2 (132239051): 1-phosphatidylinositol 4,5-bisphosphate phosphodiesterase beta-2 [K05858; EC 3.1.4.11]
- RASGRP1 (132239164): RAS guanyl-releasing protein 1 isoform X1 [K04350]
- 132239194: guanine nucleotide-binding protein G(s) subunit alpha [K04632]
- 132239196: guanine nucleotide-binding protein G(s) subunit alpha [K04632]
- PLCB4 (132239361): 1-phosphatidylinositol 4,5-bisphosphate phosphodiesterase beta-4 isoform X1 [K05858; EC 3.1.4.11]
- PLCB1 (132239363): 1-phosphatidylinositol 4,5-bisphosphate phosphodiesterase beta-1 isoform X1 [K05858; EC 3.1.4.11]
- MYLK2 (132239493): myosin light chain kinase 2, skeletal/cardiac muscle [K00907; EC 2.7.11.18]
- SRC (132239597): proto-oncogene tyrosine-protein kinase Src isoform X1 [K05704; EC 2.7.10.2]
- ROCK1 (132239734): rho-associated protein kinase 1 isoform X1 [K04514; EC 2.7.11.39]
- 132239766: myosin regulatory light chain 12 [K12757]
- 132239767: myosin regulatory light chain 12 [K12757]
- 132240130: guanine nucleotide-binding protein G(s) subunit alpha [K04632]
- GP9 (132240229): platelet glycoprotein IX [K06263]
- ARHGEF12 (132240447): rho guanine nucleotide exchange factor 12 isoform X1 [K07532]
- GUCY1A2 (132240582): guanylate cyclase soluble subunit alpha-2 [K12318; EC 4.6.1.2]
- 132240692: Ras homolog gene family, member A [K04513]
- STIM1 (132240856): stromal interaction molecule 1 isoform X1 [K16059]
- ADCY4 (132241024): adenylate cyclase type 4 isoform X1 [K08044; EC 4.6.1.1]
- F2 (132241215): prothrombin [K01313; EC 3.4.21.5]
- PPP1CA (132241338): serine/threonine-protein phosphatase PP1-alpha catalytic subunit [K06269; EC 3.1.3.16]
- RASGRP2 (132241461): RAS guanyl-releasing protein 2 [K12361]
- PLCB3 (132241471): 1-phosphatidylinositol 4,5-bisphosphate phosphodiesterase beta-3 [K05858; EC 3.1.4.11]
- FERMT3 (132241472): fermitin family homolog 3 [K17084]
- NOS3 (132242619): nitric oxide synthase 3 isoform X1 [K13242; EC 1.14.13.39]
- TBXAS1 (132242828): thromboxane-A synthase isoform X1 [K01832; EC 5.3.99.5]
- COL1A2 (132242951): collagen alpha-2(I) chain [K06236]
- GNAI1 (132243106): guanine nucleotide-binding protein G(i) subunit alpha-1 [K04630]
- ITGB1 (132243125): integrin beta-1 isoform X1 [K05719]

## Compounds on the reference map, across all species
ATP; ADP; Calcium cation; Diacylglycerol; Arachidonate; Prostaglandin H2; Nitric oxide; 3',5'-Cyclic AMP; 3',5'-Cyclic GMP; D-myo-Inositol 1,4,5-trisphosphate; Prostaglandin I2; Thromboxane A2; Prostaglandin G2; Phosphatidylinositol-3,4,5-trisphosphate

## Related pathways
- Arachidonic acid metabolism; Rap1 signaling pathway; Calcium signaling pathway; PI3K-Akt signaling pathway; Complement and coagulation cascades; Renal cell carcinoma
